Organism: Massilia litorea. Proteins placed by automatic annotation (unreviewed entries).

Member: phosphogluconate dehydratase (EC 4.2.1.12). Genes: edd (LPB04_11425, A0A7L9UBI5)
  6-phospho-D-gluconate = 2-dehydro-3-deoxy-6-phospho-D-gluconate + H2O [RHEA:17277]

Pathway: Entner-Doudoroff pathway (carbohydrate metabolism) in Massilia litorea.
